L-serine biosynthesis in Nocardia wallacei

Class: Amino-acid biosynthesis. Proteins placed by automatic annotation (unreviewed entries).

Sub-pathway: L-serine from 3-phospho-D-glycerate
Step 1 of 3: phosphoglycerate dehydrogenase (EC 1.1.1.95); 2-oxoglutarate reductase (EC 1.1.1.399). Genes: NWFMUON74_20480 (A0A7G1KIE5)
  (2R)-3-phosphoglycerate + NAD(+) = 3-phosphooxypyruvate + NADH + H(+) [RHEA:12641]
  (R)-2-hydroxyglutarate + NAD(+) = 2-oxoglutarate + NADH + H(+) [RHEA:49612]
Step 2 of 3: phosphoserine transaminase (EC 2.6.1.52). Genes: serC (NWFMUON74_06660, A0A7G1KHF6)
  O-phospho-L-serine + 2-oxoglutarate = 3-phosphooxypyruvate + L-glutamate [RHEA:14329]
  4-(phosphooxy)-L-threonine + 2-oxoglutarate = (R)-3-hydroxy-2-oxo-4-phosphooxybutanoate + L-glutamate [RHEA:16573]
Step 3 of 3: phosphoserine phosphatase (EC 3.1.3.3). Genes: NWFMUON74_19270 (A0A7G1KGB8)
  O-phospho-L-serine + H2O = L-serine + phosphate [RHEA:21208]
  O-phospho-D-serine + H2O = D-serine + phosphate [RHEA:24873]
